A KEGG organism pathway
Organism: Corynebacterium humireducens (Prokaryotes > Bacteria > Actinomycetota > Corynebacterium)
Genes are placed on KEGG's reference pathway by orthology. The organism may not use every step.

Reaction sequence 1:
Step 1: D-Fructose 6-phosphate => D-Glucosamine 6-phosphate. L-Glutamine + D-Fructose 6-phosphate <=> L-Glutamate + D-Glucosamine 6-phosphate (R00768, EC 2.6.1.16). Catalysed by glutamine---fructose-6-phosphate transaminase (isomerizing): B842_02080.
Step 2: D-Glucosamine 6-phosphate <=> alpha-D-Glucosamine 1-phosphate. alpha-D-Glucosamine 1-phosphate <=> D-Glucosamine 6-phosphate (R02060, EC 5.4.2.10). Catalysed by phosphoglucosamine mutase: glmM (B842_02055).
Step 3: alpha-D-Glucosamine 1-phosphate => N-Acetyl-alpha-D-glucosamine 1-phosphate. Acetyl-CoA + alpha-D-Glucosamine 1-phosphate <=> CoA + N-Acetyl-alpha-D-glucosamine 1-phosphate (R05332, EC 2.3.1.157). Catalysed by bifunctional UDP-N-acetylglucosamine pyrophosphorylase / glucosamine-1-phosphate N-acetyltransferase: glmU (B842_04215).
Step 4: N-Acetyl-alpha-D-glucosamine 1-phosphate => UDP-N-acetyl-alpha-D-glucosamine. UTP + N-Acetyl-alpha-D-glucosamine 1-phosphate <=> Diphosphate + UDP-N-acetyl-alpha-D-glucosamine (R00416, EC 2.7.7.23). Catalysed by bifunctional UDP-N-acetylglucosamine pyrophosphorylase / glucosamine-1-phosphate N-acetyltransferase: glmU.
Step 5: UDP-N-acetyl-alpha-D-glucosamine => UDP-N-acetyl-3-(1-carboxyvinyl)-D-glucosamine. Phosphoenolpyruvate + UDP-N-acetyl-alpha-D-glucosamine <=> UDP-N-acetyl-3-(1-carboxyvinyl)-D-glucosamine + Orthophosphate (R00660, EC 2.5.1.7). Catalysed by UDP-N-acetylglucosamine 1-carboxyvinyltransferase: B842_10690.
Step 6: UDP-N-acetyl-3-(1-carboxyvinyl)-D-glucosamine => UDP-N-acetylmuramate. UDP-N-acetylmuramate + NAD+ <=> UDP-N-acetyl-3-(1-carboxyvinyl)-D-glucosamine + NADH + H+ (R03191, EC 1.3.1.98). Catalysed by UDP-N-acetylmuramate dehydrogenase: murB (B842_01330). Alternatively: UDP-N-acetylmuramate + NADP+ <=> UDP-N-acetyl-3-(1-carboxyvinyl)-D-glucosamine + NADPH + H+ (R03192, EC 1.3.1.98). Catalysed by UDP-N-acetylmuramate dehydrogenase: murB.

Reaction sequence 2:
Step 1: alpha-D-Glucose => alpha-D-Glucose 6-phosphate. ATP + alpha-D-Glucose <=> ADP + alpha-D-Glucose 6-phosphate (R01786, EC 2.7.1.2). Catalysed by glucokinase: B842_08840. Alternatively: Polyphosphate + alpha-D-Glucose <=> Polyphosphate + alpha-D-Glucose 6-phosphate (R02189, EC 2.7.1.63). Catalysed by polyphosphate glucokinase: B842_07570.
Step 2: alpha-D-Glucose 6-phosphate <=> D-Glucose 1-phosphate. D-Glucose 1-phosphate <=> alpha-D-Glucose 6-phosphate (R00959, EC 5.4.2.2). Catalysed by phosphoglucomutase: B842_10655.
Step 3: D-Glucose 1-phosphate <=> UDP-glucose. UTP + D-Glucose 1-phosphate <=> Diphosphate + UDP-glucose (R00289, EC 2.7.7.9). Catalysed by UTP--glucose-1-phosphate uridylyltransferase: B842_03875.

Reaction sequence 3:
Step 1: D-Fructose 6-phosphate <=> D-Mannose 6-phosphate. D-Mannose 6-phosphate <=> D-Fructose 6-phosphate (R00772, EC 5.3.1.8). Catalysed by mannose-6-phosphate isomerase: B842_02775.
Step 2: D-Mannose 6-phosphate <=> D-Mannose 1-phosphate (R01818, EC 5.4.2.8). Catalysed by phosphomannomutase: manB (B842_02765), B842_08335.
Step 3: D-Mannose 1-phosphate <=> GDP-mannose. GTP + D-Mannose 1-phosphate <=> Diphosphate + GDP-mannose (R00885, EC 2.7.7.13). Catalysed by mannose-1-phosphate guanylyltransferase: B842_02745.

Reaction sequence 4:
Step 1: UDP-glucose <=> UDP-alpha-D-galactose (R00291, EC 5.1.3.2). Catalysed by UDP-glucose 4-epimerase: B842_01180, B842_07625.
Step 2: UDP-alpha-D-galactose <=> UDP-alpha-D-galactofuranose (R00505, EC 5.4.99.9). Catalysed by UDP-galactopyranose mutase: B842_12090.

Further reactions:
- UDP-glucose => UDP-glucuronate. UDP-glucose + H2O + 2 NAD+ <=> UDP-glucuronate + 2 NADH + 2 H+ (R00286, EC 1.1.1.22). Catalysed by UDPglucose 6-dehydrogenase: B842_11895.
- alpha-D-Galactose => alpha-D-Galactose 1-phosphate. ATP + alpha-D-Galactose <=> ADP + alpha-D-Galactose 1-phosphate (R01092, EC 2.7.1.6). Catalysed by galactokinase: B842_09145.
- D-Glucosamine 6-phosphate => D-Fructose 6-phosphate. D-Glucosamine 6-phosphate + H2O <=> D-Fructose 6-phosphate + Ammonia (R00765, EC 3.5.99.6). Catalysed by glucosamine-6-phosphate deaminase: B842_11070.
- N-Acetyl-D-glucosamine 6-phosphate => D-Glucosamine 6-phosphate. N-Acetyl-D-glucosamine 6-phosphate + H2O <=> D-Glucosamine 6-phosphate + Acetate (R02059, EC 3.5.1.25). Catalysed by N-acetylglucosamine-6-phosphate deacetylase: B842_11075.
- N-Acetyl-D-glucosamine => N-Acetyl-D-glucosamine 6-phosphate. Protein N(pi)-phospho-L-histidine + N-Acetyl-D-glucosamine <=> Protein histidine + N-Acetyl-D-glucosamine 6-phosphate (R05199, EC 2.7.1.193). Catalysed by sugar PTS system EIIA component: B842_11080; N-acetylglucosamine PTS system EIICBA or EIICB component: B842_11085.
- Chitobiose => N-Acetyl-D-glucosamine. Chitobiose + H2O <=> 2 N-Acetyl-D-glucosamine (R00022, EC 3.2.1.52). Catalysed by beta-N-acetylhexosaminidase: B842_11915.
- N-Acetylmuramate => N-Acetylmuramic acid 6-phosphate. N-Acetylmuramate + Protein N(pi)-phospho-L-histidine <=> N-Acetylmuramic acid 6-phosphate + Protein histidine (R08559, EC 2.7.1.192). Catalysed by sugar PTS system EIIA component: B842_11080.
- alpha-D-Glucose 6-phosphate <=> beta-D-Fructose 6-phosphate (R02740, EC 5.3.1.9). Catalysed by glucose-6-phosphate isomerase: pgi (B842_03610).
- alpha-D-Glucose 6-phosphate <=> D-Fructose 6-phosphate (R13199, EC 5.3.1.9). Catalysed by glucose-6-phosphate isomerase: pgi.
- D-Glucose 1-phosphate <=> ADP-glucose. ATP + D-Glucose 1-phosphate <=> Diphosphate + ADP-glucose (R00948, EC 2.7.7.27). Catalysed by glucose-1-phosphate adenylyltransferase: glgC (B842_05025).
- D-Glucose 1-phosphate => dTDP-glucose. dTTP + D-Glucose 1-phosphate <=> Diphosphate + dTDP-glucose (R02328, EC 2.7.7.24). Catalysed by glucose-1-phosphate thymidylyltransferase: B842_01210.
- UDP-L-arabinose <=> UDP-L-arabinofuranose (R09009, EC 5.4.99.9). Catalysed by UDP-galactopyranose mutase: B842_12090.
- D-Glucose => alpha-D-Glucose 6-phosphate. Protein N(pi)-phospho-L-histidine + D-Glucose <=> Protein histidine + alpha-D-Glucose 6-phosphate (R02738, EC 2.7.1.199). Catalysed by sugar PTS system EIIA component: B842_11080.

This pathway is Amino sugar and nucleotide sugar metabolism - Corynebacterium humireducens.
KEGG pathway chm00520
Class: Metabolism > Glycan biosynthesis and metabolism

Modules complete in this genome:
- UDP-Glc biosynthesis, Glc => UDP-Glc (M00549)
- UDP-GlcNAc biosynthesis, prokaryotes, Fru-6P => UDP-GlcNAc (M00909)
- UDP-MurNAc biosynthesis, Fru-6P => UDP-MurNAc (M00995)
- UDP-Galf biosynthesis, UDP-Glc => UDP-Galf (M01004)
- GDP-Man biosynthesis, Fru-6P => GDP-Man (M01000)
